# Tyrosine metabolism - Lacticaseibacillus paracasei BL23
KEGG pathway lcb00350
Organism: Lacticaseibacillus paracasei BL23 (Prokaryotes > Bacteria > Bacilli > Lacticaseibacillus)
The steps and any description are KEGG's general ones. This genome's genes are matched to them by orthology.
Class: Metabolism > Amino acid metabolism

[Reactions]
L-Tyrosine <=> 3-(4-Hydroxyphenyl)pyruvate. L-Tyrosine + 2-Oxoglutarate <=> 3-(4-Hydroxyphenyl)pyruvate + L-Glutamate (R00734, EC 2.6.1.9). Catalysed by histidinol-phosphate aminotransferase: hisC (LCABL_16480), hisC (LCABL_16580).
Succinate semialdehyde => Succinate. Succinate semialdehyde + NAD+ + H2O <=> Succinate + NADH + H+ (R00713, EC 1.2.1.16). Catalysed by succinate-semialdehyde dehydrogenase / glutarate-semialdehyde dehydrogenase: gabD (LCABL_24600).
Succinate semialdehyde => Succinate. Succinate semialdehyde + NADP+ + H2O <=> Succinate + NADPH + H+ (R00714, EC 1.2.1.16, 1.2.1.79). Catalysed by succinate-semialdehyde dehydrogenase / glutarate-semialdehyde dehydrogenase: gabD.
3,4-Dihydroxyphenylethyleneglycol <=> 3,4-Dihydroxymandelaldehyde. 3,4-Dihydroxyphenylethyleneglycol + NAD+ <=> 3,4-Dihydroxymandelaldehyde + NADH + H+ (R04880, EC 1.1.1.1). Catalysed by acetaldehyde dehydrogenase / alcohol dehydrogenase: adhE (LCABL_08380).
